Pathway: Two-component system - Pseudomonas tructae
KEGG pathway ptk02020
Organism: Pseudomonas tructae (Prokaryotes > Bacteria > other Gammaproteobacteria > Pseudomonas)
Derived from the reference map by orthology, which does not show that the pathway is active here.
Class: Environmental Information Processing > Signal transduction

Interactions and regulation (reference wiring, genes placed by orthology)
  Orthophosphate is linked to phoR (relation type not given).
  phoR activates phoB by phosphorylation.
  Nitrate/Nitrite is linked to EXN22_12640 [narX] (relation type not given).
  EXN22_12640 [narX] activates narL by phosphorylation.
  narL induces expression of EXN22_12655 [narG], narH, narJ and narI.
  Magnesium cation is linked to EXN22_21050 [phoQ] (relation type not given).
  EXN22_21050 [phoQ] activates EXN22_21055 [phoP] by phosphorylation.
  Polymyxin B is linked to EXN22_21050 [phoQ] (relation type not given).
  Potassium cation is linked to EXN22_00125 [envZ] (relation type not given).
  EXN22_00125 [envZ] activates ompR by phosphorylation.
  EXN22_21085 [rstB] activates EXN22_21090 [rstA] by phosphorylation.
  creC activates creB by phosphorylation.
  EXN22_08770 [cpxR] induces expression of EXN22_21870 [degP].
  D-Glucose is linked to EXN22_11995 [rcsC]/EXN22_12005 [rcsC] (relation type not given).
  EXN22_13065 [sdiA] activates uvrY.
  csrA induces expression of EXN22_20985 [barA].
  EXN22_20985 [barA] activates uvrY by phosphorylation.
  Copper is linked to EXN22_18805 [cusS]/EXN22_21835 [cusS]/EXN22_23260 [cusS] (relation type not given).
  EXN22_18805 [cusS]/EXN22_21835 [cusS]/EXN22_23260 [cusS] activates EXN22_18800 [cusR]/EXN22_21830 [cusR]/EXN22_23255 [cusR] by phosphorylation.
  EXN22_07085 [evgS] group (EXN22_07085 [evgS], EXN22_13445 [evgS], EXN22_18450 [evgS], EXN22_19120 [evgS]) activates EXN22_18455 [evgA]/EXN22_19115 [evgA]/EXN22_21530 [evgA] by phosphorylation.
  L-Noradrenaline/L-Adrenaline activates EXN22_09845 [qseC].
  EXN22_09845 [qseC] activates EXN22_09840 [qseB] by phosphorylation.
  EXN22_09840 [qseB] induces expression of EXN22_09165 [fliC], EXN22_09310 [fliA] and motA/EXN22_09335 [motA].
  Potassium cation activates EXN22_18590 [kdpD].
  EXN22_18590 [kdpD] activates EXN22_18585 [kdpE] by phosphorylation.
  EXN22_18585 [kdpE] induces expression of kdpA, kdpB, kdpC and kdpF.
  EXN22_21915 [tctE] activates EXN22_21920 [tctD] by phosphorylation.
  EXN22_21920 [tctD] induces expression of EXN22_21940 [tctA], EXN22_21935 [tctB] and EXN22_21930 [tctC].
  EXN22_04610 [pprA] activates EXN22_04595 [pprB] by phosphorylation.
  EXN22_04595 [pprB] induces expression of EXN22_12205 [cupE] group (EXN22_12205 [cupE], EXN22_12190 [cupE], EXN22_12180 [cupE], EXN22_12185 [cupE], EXN22_12175 [cupE], EXN22_12195 [fimC], EXN22_09685 [fimD], EXN22_11975 [fimD], EXN22_12200 [fimD], EXN22_23230 [fimD]), EXN22_04550 [flp] and cpaB group (cpaB, EXN22_04560 [cpaC], EXN22_04565 [cpaE], EXN22_04570 [cpaF], EXN22_04575 [tadB], EXN22_04580 [tadC], EXN22_04585 [tadD], EXN22_04615 [tadG]).
  Nitrogen is linked to EXN22_03245 [glnL] (relation type not given).
  EXN22_03245 [glnL] activates ntrC by phosphorylation.
  ntrC induces expression of glnA group (glnA, EXN22_00320 [glnA], EXN22_00325 [glnA], EXN22_00950 [glnA], EXN22_07995 [glnA], EXN22_08555 [glnA], EXN22_09035 [glnA], EXN22_11355 [glnA], EXN22_13965 [glnA]).
  Succinate/(S)-Malate/L-Aspartate is linked to EXN22_00025 [dctB]/EXN22_22105 [dctB] (relation type not given).
  EXN22_00025 [dctB]/EXN22_22105 [dctB] activates EXN22_00030 [dctD]/EXN22_22110 [dctD] by phosphorylation.
  EXN22_00030 [dctD]/EXN22_22110 [dctD] induces expression of dctA/EXN22_21045 [dctA].
  EXN22_01980 [kinB] activates EXN22_01985 [algB] by phosphorylation.
  EXN22_01985 [algB] induces expression of EXN22_12380 [algD]/EXN22_22955 [algD].
  EXN22_06440 [rpoN] induces expression of EXN22_23420 [pilA].
  L-Noradrenaline/L-Adrenaline is linked to EXN22_09845 [qseC] (relation type not given).
  The complex of EXN22_03535 [pilJ] + EXN22_03540 [chpA] + EXN22_03530 [pilI] activates EXN22_03520 [pilG] and EXN22_03525 [pilH] by phosphorylation.
  The complex of EXN22_09325 [cheA] + EXN22_08665 [aer] group (EXN22_08665 [aer], EXN22_18620 [aer], EXN22_19060 [aer], EXN22_25660 [mcp], EXN22_25675 [mcp], EXN22_00755 [mcp], EXN22_03290 [mcp], EXN22_03380 [mcp], EXN22_04925 [mcp], EXN22_05510 [mcp], EXN22_05645 [mcp], EXN22_05685 [mcp], EXN22_06660 [mcp], EXN22_10055 [mcp], EXN22_10480 [mcp], EXN22_10670 [mcp], EXN22_12700 [mcp], EXN22_13440 [mcp], EXN22_13740 [mcp], EXN22_17410 [mcp], EXN22_18680 [mcp], EXN22_19015 [mcp], EXN22_19530 [mcp], EXN22_20285 [mcp], EXN22_22310 [mcp]) + EXN22_09350 [cheW]/EXN22_09355 [cheW] activates cheY, EXN22_09330 [cheB]/EXN22_12785 [cheB] and EXN22_09065 [cheV]/EXN22_18950 [cheV]/EXN22_23220 [cheV] by phosphorylation.
  EXN22_09330 [cheB]/EXN22_12785 [cheB] inhibits EXN22_08665 [aer] group by demethylation.
  EXN22_00080 [cheR]/EXN22_09070 [cheR]/EXN22_12780 [cheR] activates EXN22_08665 [aer] group by methylation.
  The complex of EXN22_07170 [wspA] + EXN22_07175 [wspB]/EXN22_07185 [wspD] + EXN22_07190 [wspE] activates EXN22_07200 [wspR] and EXN22_07195 [wspF] by phosphorylation.
  EXN22_07195 [wspF] inhibits EXN22_07170 [wspA] by demethylation.
  EXN22_07200 [wspR] is linked to 3',5'-Cyclic diGMP (relation type not given).
  EXN22_20980 [pfeR] induces expression of EXN22_13455 [fepA].
  EXN22_07180 [wspC] activates EXN22_07170 [wspA] by methylation.
  EXN22_00615 [algR] induces expression of EXN22_12380 [algD]/EXN22_22955 [algD].
  EXN22_09190 [flrA] induces expression of EXN22_09195 [flrB].
  EXN22_09195 [flrB] activates EXN22_09200 [flrC] by phosphorylation.
  EXN22_06440 [rpoN] induces expression of EXN22_09195 [flrB].
  EXN22_06440 [rpoN] induces expression of EXN22_21640 [aauS].
  EXN22_21640 [aauS] activates EXN22_21645 [aauR] by phosphorylation.
  EXN22_21645 [aauR] induces expression of EXN22_17680 [aspQ], EXN22_21635 [gltL], EXN22_21630 [gltK], EXN22_21625 [gltJ] and EXN22_21620 [gltI].
  L-Glutamate is linked to EXN22_21640 [aauS] (relation type not given).
  EXN22_06280 [regB] activates EXN22_06285 [regA] by phosphorylation.
  EXN22_06285 [regA] induces expression of EXN22_12525 [CYC], petA, EXN22_22750 [CYTB], EXN22_22745 [CYC1], ccoN, ccoO, EXN22_09750 [ccoQ]/EXN22_09770 [ccoQ], ccoP, EXN22_05000 [cydA]/EXN22_14075 [cydA] and cydB.
  EXN22_19960 [sagS] activates EXN22_09245 [hptB] by phosphorylation.
  EXN22_09245 [hptB] activates EXN22_09240 [hsbR] by phosphorylation.
  EXN22_09240 [hsbR] inhibits EXN22_09235 [hsbA] by phosphorylation.
  EXN22_09235 [hsbA] inhibits flgM.
  flgM inhibits EXN22_09310 [fliA].
  EXN22_10070 [two-component system, sensor histidine kinase] activates EXN22_09245 [hptB] by phosphorylation.

Genes
  phoR (EXN22_01085): phosphate regulon sensor histidine kinase PhoR [K07636; EC 2.7.13.3]
  phoB (EXN22_01080): phosphate regulon transcriptional regulatory protein PhoB [K07657]
  EXN22_14935: alkaline phosphatase family protein [K01113; EC 3.1.3.1]
  EXN22_01125: phosphate ABC transporter substrate-binding protein PstS [K02040]
  EXN22_10845: hypothetical protein [K02040]
  EXN22_21050: GHKL domain-containing protein [K07637; EC 2.7.13.3]
  EXN22_21055: response regulator [K07660]
  EXN22_00125: HAMP domain-containing protein [K07638; EC 2.7.13.3]
  ompR (EXN22_00130): two-component system response regulator OmpR [K07659]
  EXN22_08770: response regulator transcription factor [K07662]
  EXN22_21085: HAMP domain-containing protein [K07639; EC 2.7.13.3]
  EXN22_21090: response regulator transcription factor [K07661]
  EXN22_21870: DegQ family serine endoprotease [K04771; EC 3.4.21.107]
  creC (EXN22_25575): two-component system sensor histidine kinase CreC [K07641; EC 2.7.13.3]
  creB (EXN22_25580): two-component system response regulator CreB [K07663]
  mdtA (EXN22_15115): MdtA/MuxA family multidrug efflux RND transporter periplasmic adaptor subunit [K07799]
  mdtB (EXN22_15110): MdtB/MuxB family multidrug efflux RND transporter permease subunit [K07788]
  EXN22_15105: acriflavine resistance protein B [K07789]
  EXN22_18805: heavy metal sensor histidine kinase [K07644; EC 2.7.13.3]
  EXN22_21835: heavy metal sensor histidine kinase [K07644; EC 2.7.13.3]
  EXN22_23260: heavy metal sensor histidine kinase [K07644; EC 2.7.13.3]
  EXN22_18800: response regulator [K07665]
  EXN22_21830: response regulator [K07665]
  EXN22_23255: response regulator [K07665]
  EXN22_09845: two-component sensor histidine kinase [K07645; EC 2.7.13.3]
  EXN22_09840: response regulator transcription factor [K07666]
  EXN22_09165: flagellin FliC [K02406]
  EXN22_09310: RNA polymerase sigma factor FliA [K02405]
  motA (EXN22_03940): flagellar motor stator protein MotA [K02556]
  EXN22_09335: flagellar motor protein [K02556]
  EXN22_18590: sensor histidine kinase KdpD [K07646; EC 2.7.13.3]
  EXN22_18585: response regulator [K07667]
  kdpA (EXN22_18605): potassium-transporting ATPase subunit KdpA [K01546]
  kdpB (EXN22_18600): K(+)-transporting ATPase subunit B [K01547; EC 7.2.2.6]
  kdpC (EXN22_18595): potassium-transporting ATPase subunit KdpC [K01548]
  kdpF (EXN22_18610): K(+)-transporting ATPase subunit F [K01545]
  EXN22_21915: sensor histidine kinase [K07649; EC 2.7.13.3]
  EXN22_21920: response regulator [K07774]
  EXN22_21940: tripartite tricarboxylate transporter permease [K07793]
  EXN22_21935: tripartite tricarboxylate transporter TctB family protein [K07794]
  EXN22_21930: tripartite tricarboxylate transporter substrate binding protein [K07795]
  EXN22_01865: heme A synthase [K02259; EC 1.17.99.9]
  dnaA (EXN22_01585): chromosomal replication initiator protein DnaA [K02313]
  mprF (EXN22_07800): bifunctional lysylphosphatidylglycerol flippase/synthetase MprF [K14205; EC 2.3.2.3]
  EXN22_07830: OprD family porin [K18093; EC 3.4.21.-]
  EXN22_20980: response regulator transcription factor [K19610]
  EXN22_13455: TonB-dependent siderophore receptor [K19611]
  EXN22_23045: CoA ester lyase [K01644; EC 4.1.3.34]
  EXN22_00615: response regulator transcription factor [K08083]
  EXN22_12380: UDP-glucose/GDP-mannose dehydrogenase family protein [K00066; EC 1.1.1.132]
  EXN22_22955: UDP-glucose/GDP-mannose dehydrogenase family protein [K00066; EC 1.1.1.132]
  EXN22_12640: HAMP domain-containing protein [K07673; EC 2.7.13.3]
  narL (EXN22_12635): two-component system response regulator NarL [K07684]
  EXN22_12655: nitrate reductase subunit alpha [K00370; EC 1.7.5.1, 1.7.99.-]
  narH (EXN22_12660): nitrate reductase subunit beta [K00371; EC 1.7.5.1, 1.7.99.-]
  narI (EXN22_12670): respiratory nitrate reductase subunit gamma [K00374; EC 1.7.5.1, 1.7.99.-]
  narJ (EXN22_12665): nitrate reductase molybdenum cofactor assembly chaperone [K00373]
  EXN22_11995: sensor histidine kinase [K07677; EC 2.7.13.3]
  EXN22_12005: response regulator [K07677; EC 2.7.13.3]
  EXN22_07095: response regulator [K07687]
  EXN22_11990: response regulator [K07687]
  EXN22_20985: response regulator [K07678; EC 2.7.13.3]
  uvrY (EXN22_12390): two-component system response regulator UvrY [K07689]
  EXN22_13065: LuxR family transcriptional regulator [K07782]
  csrA (EXN22_08935): carbon storage regulator [K03563]
  csrA (EXN22_15985): carbon storage regulator [K03563]
  csrA (EXN22_20550): carbon storage regulator [K03563]
  EXN22_07085: transporter substrate-binding domain-containing protein [K07679; EC 2.7.13.3]
  EXN22_13445: transporter substrate-binding domain-containing protein [K07679; EC 2.7.13.3]
  EXN22_18450: response regulator [K07679; EC 2.7.13.3]
  EXN22_19120: transporter substrate-binding domain-containing protein [K07679; EC 2.7.13.3]
  EXN22_18455: response regulator transcription factor [K07690]
  EXN22_19115: response regulator transcription factor [K07690]
  EXN22_21530: response regulator transcription factor [K07690]
  EXN22_16730: beta-lactamase [K01467; EC 3.5.2.6]
  EXN22_04610: PAS domain-containing sensor histidine kinase [K27076; EC 2.7.13.3]
  EXN22_04595: response regulator transcription factor [K27077]
  EXN22_12205: SCPU domain-containing protein [K27078]
  EXN22_12190: SCPU domain-containing protein [K27078]
  EXN22_12180: SCPU domain-containing protein [K27078]
  EXN22_12185: SCPU domain-containing protein [K27078]
  EXN22_12175: SCPU domain-containing protein [K27078]
  EXN22_12195: molecular chaperone [K07346]
  EXN22_09685: fimbrial biogenesis outer membrane usher protein [K07347]
  EXN22_11975: fimbrial biogenesis outer membrane usher protein [K07347]
  EXN22_12200: fimbrial biogenesis outer membrane usher protein [K07347]
  EXN22_23230: fimbrial biogenesis outer membrane usher protein [K07347]
  EXN22_04550: Flp family type IVb pilin [K02651]
  cpaB (EXN22_04555): Flp pilus assembly protein CpaB [K02279]
  EXN22_04560: type II and III secretion system protein family protein [K02280]
  EXN22_04565: pilus assembly protein [K02282]
  EXN22_04570: CpaF family protein [K02283; EC 7.4.2.8]
  EXN22_04575: type II secretion system F family protein [K12510]
  EXN22_04580: type II secretion system F family protein [K12511]
  EXN22_04585: tetratricopeptide repeat protein [K27079]
  EXN22_04615: hypothetical protein [K27080]
  EXN22_07400: [protein-PII] uridylyltransferase [K00990; EC 2.7.7.59]
  EXN22_03245: nitrogen regulation protein NR(II) [K07708; EC 2.7.13.3]
  ntrC (EXN22_03240): nitrogen regulation protein NR(I) [K07712]
  EXN22_00320: glutamine synthetase [K01915; EC 6.3.1.2]
  EXN22_00325: glutamine synthetase [K01915; EC 6.3.1.2]
  EXN22_00950: glutamine synthetase [K01915; EC 6.3.1.2]
  glnA (EXN22_03255): type I glutamate--ammonia ligase [K01915; EC 6.3.1.2]
  EXN22_07995: glutamine synthetase [K01915; EC 6.3.1.2]
  EXN22_08555: glutamine synthetase [K01915; EC 6.3.1.2]
  EXN22_09035: glutamine synthetase [K01915; EC 6.3.1.2]
  EXN22_11355: glutamine synthetase [K01915; EC 6.3.1.2]
  EXN22_13965: glutamine synthetase [K01915; EC 6.3.1.2]
  EXN22_23745: sigma-54-dependent Fis family transcriptional regulator [K07713]
  EXN22_16625: short-chain fatty acid transporter [K02106]
  EXN22_04650: acetyl-CoA C-acetyltransferase [K00626; EC 2.3.1.9]
  EXN22_10455: acetyl-CoA C-acyltransferase [K00626; EC 2.3.1.9]
  EXN22_12815: acetyl-CoA C-acyltransferase [K00626; EC 2.3.1.9]
  EXN22_12975: thiolase domain-containing protein [K00626; EC 2.3.1.9]
  EXN22_23785: acetyl-CoA C-acyltransferase [K00626; EC 2.3.1.9]
  EXN22_12955: extracellular solute-binding protein [K08478]
  EXN22_00025: sensor histidine kinase [K10125; EC 2.7.13.3]
  EXN22_22105: sensor histidine kinase [K10125; EC 2.7.13.3]
  EXN22_00030: sigma-54-dependent Fis family transcriptional regulator [K10126]
  EXN22_22110: sigma-54-dependent Fis family transcriptional regulator [K10126]
  dctA (EXN22_18635): C4-dicarboxylate transporter DctA [K11103]
  EXN22_21045: dicarboxylate/amino acid:cation symporter [K11103]
  EXN22_06440: RNA polymerase factor sigma-54 [K03092]
  EXN22_23420: pilin [K02650]
  EXN22_01980: HAMP domain-containing protein [K11383; EC 2.7.13.3]
  EXN22_01985: sigma-54-dependent Fis family transcriptional regulator [K11384]
  EXN22_00080: protein-glutamate O-methyltransferase [K00575; EC 2.1.1.80]
  EXN22_09070: protein-glutamate O-methyltransferase CheR [K00575; EC 2.1.1.80]
  EXN22_12780: protein-glutamate O-methyltransferase CheR [K00575; EC 2.1.1.80]
  EXN22_25660: methyl-accepting chemotaxis protein [K03406]
  EXN22_25675: methyl-accepting chemotaxis protein [K03406]
  EXN22_00755: methyl-accepting chemotaxis protein [K03406]
  EXN22_03290: methyl-accepting chemotaxis protein [K03406]
  EXN22_03380: methyl-accepting chemotaxis protein [K03406]
  EXN22_04925: methyl-accepting chemotaxis protein [K03406]
  EXN22_05510: methyl-accepting chemotaxis protein [K03406]
  EXN22_05645: methyl-accepting chemotaxis protein [K03406]
  EXN22_05685: methyl-accepting chemotaxis protein [K03406]
  EXN22_06660: methyl-accepting chemotaxis protein [K03406]
  EXN22_10055: methyl-accepting chemotaxis protein [K03406]
  EXN22_10480: methyl-accepting chemotaxis protein [K03406]
  EXN22_10670: methyl-accepting chemotaxis protein [K03406]
  EXN22_12700: methyl-accepting chemotaxis protein [K03406]
  EXN22_13440: methyl-accepting chemotaxis protein [K03406]
  EXN22_13740: methyl-accepting chemotaxis protein [K03406]
  EXN22_17410: methyl-accepting chemotaxis protein [K03406]
  EXN22_18680: methyl-accepting chemotaxis protein [K03406]
  EXN22_19015: methyl-accepting chemotaxis protein [K03406]
  EXN22_19530: methyl-accepting chemotaxis protein [K03406]
  EXN22_20285: methyl-accepting chemotaxis protein [K03406]
  EXN22_22310: methyl-accepting chemotaxis protein [K03406]
  EXN22_08665: PAS domain S-box protein [K03776]
  EXN22_18620: PAS domain S-box protein [K03776]
  EXN22_19060: PAS domain S-box protein [K03776]
  EXN22_09350: chemotaxis protein CheW [K03408]
  EXN22_09355: chemotaxis protein CheW [K03408]
  EXN22_09325: chemotaxis protein CheA [K03407; EC 2.7.13.3]
  cheY (EXN22_09315): chemotaxis protein CheY [K03413]
  EXN22_09330: chemotaxis response regulator protein-glutamate methylesterase [K03412; EC 3.1.1.61, 3.5.1.44]
  EXN22_12785: chemotaxis protein CheB [K03412; EC 3.1.1.61, 3.5.1.44]
  EXN22_09065: chemotaxis protein CheV [K03415]
  EXN22_18950: chemotaxis protein CheV [K03415]
  EXN22_23220: chemotaxis protein CheV [K03415]
  EXN22_03535: chemotaxis protein [K02660]
  EXN22_03530: chemotaxis protein CheW [K02659]
  EXN22_03540: hybrid sensor histidine kinase/response regulator [K06596]
  EXN22_03520: response regulator [K02657]
  EXN22_03525: response regulator [K02658]
  EXN22_03545: chemotaxis protein CheW [K06598]
  EXN22_07180: chemotaxis protein CheR [K13486]
  EXN22_07170: methyl-accepting chemotaxis protein [K13487]
  EXN22_07175: purine-binding chemotaxis protein CheW [K13488]
  EXN22_07185: purine-binding chemotaxis protein CheW [K13489]
  EXN22_07190: hybrid sensor histidine kinase/response regulator [K13490]
  EXN22_07195: chemotaxis response regulator protein-glutamate methylesterase [K13491; EC 3.1.1.61]
  EXN22_07200: PleD family two-component system response regulator [K11444; EC 2.7.7.65]
  EXN22_09190: sigma-54-dependent Fis family transcriptional regulator [K10941]
  EXN22_09195: PAS domain-containing protein [K10942; EC 2.7.13.3]
  EXN22_09200: sigma-54-dependent Fis family transcriptional regulator [K10943]
  EXN22_21640: sensor histidine kinase [K17060; EC 2.7.13.3]
  EXN22_21645: sigma-54-dependent Fis family transcriptional regulator [K17061]
  EXN22_21635: amino acid ABC transporter ATP-binding protein [K10004; EC 7.4.2.1]
  EXN22_21630: ABC transporter permease subunit [K10002]
  EXN22_21625: amino acid ABC transporter permease [K10003]
  EXN22_21620: glutamate/aspartate ABC transporter substrate-binding protein [K10001]
  EXN22_17680: asparaginase [K05597; EC 3.5.1.38]
  crp (EXN22_25065): cAMP-activated global transcriptional regulator CRP [K10914]
  EXN22_22240: Crp/Fnr family transcriptional regulator [K10914]
  EXN22_06280: HAMP domain-containing histidine kinase [K15011; EC 2.7.13.3]
  EXN22_06285: response regulator transcription factor [K15012]
  petA (EXN22_22755): ubiquinol-cytochrome c reductase iron-sulfur subunit [K00411; EC 7.1.1.8]
  EXN22_22750: cytochrome bc complex cytochrome b subunit [K00412]
  EXN22_22745: cytochrome c1 [K00413]
  EXN22_12525: c-type cytochrome [K08738]
  ccoN (EXN22_09760): cytochrome-c oxidase, cbb3-type subunit I [K00404; EC 7.1.1.9]
  ccoN (EXN22_09780): cytochrome-c oxidase, cbb3-type subunit I [K00404; EC 7.1.1.9]
  ccoN (EXN22_13285): cytochrome-c oxidase, cbb3-type subunit I [K00404; EC 7.1.1.9]
  ccoO (EXN22_09755): cytochrome-c oxidase, cbb3-type subunit II [K00405]
  ccoO (EXN22_09775): cytochrome-c oxidase, cbb3-type subunit II [K00405]
  EXN22_09750: CcoQ/FixQ family Cbb3-type cytochrome c oxidase assembly chaperone [K00407]
  EXN22_09770: CcoQ/FixQ family Cbb3-type cytochrome c oxidase assembly chaperone [K00407]
  ccoP (EXN22_09745): cytochrome-c oxidase, cbb3-type subunit III [K00406]
  ccoP (EXN22_09765): cytochrome-c oxidase, cbb3-type subunit III [K00406]
  EXN22_05000: cytochrome ubiquinol oxidase subunit I [K00425; EC 7.1.1.7]
  EXN22_14075: cytochrome ubiquinol oxidase subunit I [K00425; EC 7.1.1.7]
  cydB (EXN22_05005): cytochrome d ubiquinol oxidase subunit II [K00426; EC 7.1.1.7]
  cydB (EXN22_14080): cytochrome d ubiquinol oxidase subunit II [K00426; EC 7.1.1.7]
  EXN22_03850: channel protein TolC [K12340]
  EXN22_04075: channel protein TolC [K12340]
  EXN22_05040: channel protein TolC [K12340]
  EXN22_11910: TolC family protein [K12340]
  EXN22_19850: low molecular weight phosphotyrosine protein phosphatase [K25307; EC 3.1.3.48]
  EXN22_13400: UDP-N-acetylglucosamine 2-epimerase (non-hydrolyzing) [K01791; EC 5.1.3.14]
  EXN22_13470: sigma-70 family RNA polymerase sigma factor [K23514]
  EXN22_25485: RNA polymerase sigma factor [K23514]
  EXN22_10295: sigma-70 family RNA polymerase sigma factor [K23514]
  EXN22_23185: sigma-70 family RNA polymerase sigma factor [K23514]
  EXN22_05950: sigma-70 family RNA polymerase sigma factor [K23514]
  EXN22_24005: sigma-70 family RNA polymerase sigma factor [K23514]
  EXN22_17050: sigma-70 family RNA polymerase sigma factor [K23514]
  EXN22_02180: sigma-70 family RNA polymerase sigma factor [K23514]
  EXN22_13135: sigma-70 family RNA polymerase sigma factor [K23514]
  EXN22_15290: sigma-70 family RNA polymerase sigma factor [K23514]
  EXN22_16085: sigma-70 family RNA polymerase sigma factor [K23514]
  EXN22_24010: DUF4880 domain-containing protein [K07165]
  EXN22_25490: FecR family protein [K07165]
  EXN22_02705: FecR family protein [K07165]
  EXN22_05070: FecR family protein [K07165]
  EXN22_05945: DUF4880 domain-containing protein [K07165]
  EXN22_06175: FecR family protein [K07165]
  EXN22_10290: DUF4880 domain-containing protein [K07165]
  EXN22_12160: DUF4880 domain-containing protein [K07165]
  EXN22_13140: DUF4880 domain-containing protein [K07165]
  EXN22_13465: DUF4880 domain-containing protein [K07165]
  EXN22_15285: DUF4880 domain-containing protein [K07165]
  EXN22_15300: DUF4880 domain-containing protein [K07165]
  EXN22_16090: DUF4880 domain-containing protein [K07165]
  EXN22_16555: FecR family protein [K07165]
  EXN22_17045: DUF4880 domain-containing protein [K07165]
  EXN22_17095: DUF4880 domain-containing protein [K07165]
  EXN22_21130: DUF4880 domain-containing protein [K07165]
  EXN22_22035: DUF4880 domain-containing protein [K07165]
  EXN22_22065: DUF4880 domain-containing protein [K07165]
  EXN22_23155: DUF4974 domain-containing protein [K07165]
  EXN22_23190: FecR family protein [K07165]
  EXN22_23345: FecR family protein [K07165]
  EXN22_06680: DUF4880 domain-containing protein [K07165]
  EXN22_02175: FecR family protein [K07165]
  EXN22_19960: response regulator [K20973; EC 2.7.13.3]
  EXN22_10070: response regulator [K20974; EC 2.7.13.3]
  EXN22_09245: Hpt domain-containing protein [K20976]
  EXN22_09240: response regulator [K20977]
  EXN22_09235: anti-sigma factor antagonist [K20978]
  flgM (EXN22_09055): flagellar biosynthesis anti-sigma factor FlgM [K02398]
